# Thhalv10027236m.g targets (part 1 of 5)

Organism: Eutrema salsugineum
Source: PlantRegMap
Method: promoter scan with the factor's binding motif, no further support

Genes with the motif in their promoter (6900):
Thhalv10002813m.g, Thhalv10009044m.g, Thhalv10019575m.g, Thhalv10006332m.g, Thhalv10018664m.g, Thhalv10014333m.g, Thhalv10017945m.g, Thhalv10018005m.g, Thhalv10018674m.g, Thhalv10019344m.g, Thhalv10007483m.g, Thhalv10007118m.g, Thhalv10013348m.g, Thhalv10020651m.g, Thhalv10016704m.g, Thhalv10014130m.g, Thhalv10020951m.g, Thhalv10014724m.g, Thhalv10011137m.g, Thhalv10004986m.g, Thhalv10029122m.g, Thhalv10026120m.g, Thhalv10010483m.g, Thhalv10022426m.g, Thhalv10009429m.g,
Thhalv10015394m.g, Thhalv10024380m.g, Thhalv10021830m.g, Thhalv10014398m.g, Thhalv10019878m.g, Thhalv10000667m.g, Thhalv10014976m.g, Thhalv10000079m.g, Thhalv10022421m.g, Thhalv10014559m.g, Thhalv10000102m.g, Thhalv10000394m.g, Thhalv10025480m.g, Thhalv10005973m.g, Thhalv10003889m.g, Thhalv10007255m.g, Thhalv10001638m.g, Thhalv10027281m.g, Thhalv10027491m.g, Thhalv10026604m.g, Thhalv10026081m.g, Thhalv10003041m.g, Thhalv10016438m.g, Thhalv10000956m.g, Thhalv10003556m.g,
Thhalv10003267m.g, Thhalv10022334m.g, Thhalv10019871m.g, Thhalv10011517m.g, Thhalv10018771m.g, Thhalv10023867m.g, Thhalv10022209m.g, Thhalv10007757m.g, Thhalv10007167m.g, Thhalv10009294m.g, Thhalv10001904m.g, Thhalv10019221m.g, Thhalv10016250m.g, Thhalv10028882m.g, Thhalv10003258m.g, Thhalv10015226m.g, Thhalv10001763m.g, Thhalv10018978m.g, Thhalv10023243m.g, Thhalv10014471m.g, Thhalv10012443m.g, Thhalv10029386m.g, Thhalv10001600m.g, Thhalv10009989m.g, Thhalv10004778m.g,
Thhalv10007046m.g, Thhalv10013316m.g, Thhalv10022131m.g, Thhalv10013211m.g, Thhalv10004163m.g, Thhalv10003797m.g, Thhalv10022800m.g, Thhalv10021761m.g, Thhalv10024049m.g, Thhalv10004394m.g, Thhalv10019522m.g, Thhalv10013869m.g, Thhalv10014659m.g, Thhalv10009873m.g, Thhalv10011563m.g, Thhalv10023292m.g, Thhalv10008522m.g, Thhalv10000974m.g, Thhalv10001940m.g, Thhalv10023129m.g, Thhalv10014035m.g, Thhalv10003370m.g, Thhalv10017810m.g, Thhalv10004298m.g, Thhalv10000655m.g,
Thhalv10012137m.g, Thhalv10020178m.g, Thhalv10020408m.g, Thhalv10020662m.g, Thhalv10015882m.g, Thhalv10001666m.g, Thhalv10003895m.g, Thhalv10008200m.g, Thhalv10024142m.g, Thhalv10027335m.g, Thhalv10005848m.g, Thhalv10017046m.g, Thhalv10027153m.g, Thhalv10002403m.g, Thhalv10026368m.g, Thhalv10025525m.g, Thhalv10009681m.g, Thhalv10024930m.g, Thhalv10019394m.g, Thhalv10009797m.g, Thhalv10017050m.g, Thhalv10006918m.g, Thhalv10022525m.g, Thhalv10000838m.g, Thhalv10014766m.g,
Thhalv10028277m.g, Thhalv10018379m.g, Thhalv10011430m.g, Thhalv10019764m.g, Thhalv10008439m.g, Thhalv10023574m.g, Thhalv10010431m.g, Thhalv10025941m.g, Thhalv10018582m.g, Thhalv10024583m.g, Thhalv10020748m.g, Thhalv10006751m.g, Thhalv10005710m.g, Thhalv10015155m.g, Thhalv10005028m.g, Thhalv10022053m.g, Thhalv10018848m.g, Thhalv10001077m.g, Thhalv10005994m.g, Thhalv10005589m.g, Thhalv10028466m.g, Thhalv10027114m.g, Thhalv10018037m.g, Thhalv10004733m.g, Thhalv10018125m.g,
Thhalv10025242m.g, Thhalv10011606m.g, Thhalv10025989m.g, Thhalv10000005m.g, Thhalv10018715m.g, Thhalv10023137m.g, Thhalv10002728m.g, Thhalv10014548m.g, Thhalv10010668m.g, Thhalv10006839m.g, Thhalv10018921m.g, Thhalv10002434m.g, Thhalv10007727m.g, Thhalv10021414m.g, Thhalv10005970m.g, Thhalv10012423m.g, Thhalv10002879m.g, Thhalv10026349m.g, Thhalv10002747m.g, Thhalv10028925m.g, Thhalv10012523m.g, Thhalv10001322m.g, Thhalv10014727m.g, Thhalv10006048m.g, Thhalv10025727m.g,
Thhalv10000785m.g, Thhalv10022793m.g, Thhalv10012306m.g, Thhalv10028723m.g, Thhalv10000960m.g, Thhalv10024652m.g, Thhalv10004303m.g, Thhalv10007067m.g, Thhalv10027063m.g, Thhalv10004974m.g, Thhalv10006244m.g, Thhalv10027241m.g, Thhalv10019669m.g, Thhalv10012707m.g, Thhalv10022635m.g, Thhalv10002415m.g, Thhalv10019363m.g, Thhalv10024905m.g, Thhalv10001321m.g, Thhalv10021321m.g, Thhalv10007479m.g, Thhalv10022948m.g, Thhalv10027452m.g, Thhalv10011974m.g, Thhalv10000898m.g,
Thhalv10022692m.g, Thhalv10023428m.g, Thhalv10017251m.g, Thhalv10026325m.g, Thhalv10016182m.g, Thhalv10019483m.g, Thhalv10007709m.g, Thhalv10004963m.g, Thhalv10028734m.g, Thhalv10016701m.g, Thhalv10008119m.g, Thhalv10022665m.g, Thhalv10001437m.g, Thhalv10006369m.g, Thhalv10025210m.g, Thhalv10013469m.g, Thhalv10002661m.g, Thhalv10007455m.g, Thhalv10020668m.g, Thhalv10008296m.g, Thhalv10028385m.g, Thhalv10019180m.g, Thhalv10025004m.g, Thhalv10020063m.g, Thhalv10027412m.g,
Thhalv10010522m.g, Thhalv10025367m.g, Thhalv10011161m.g, Thhalv10025510m.g, Thhalv10021907m.g, Thhalv10028751m.g, Thhalv10011507m.g, Thhalv10014009m.g, Thhalv10014842m.g, Thhalv10028843m.g, Thhalv10015509m.g, Thhalv10008028m.g, Thhalv10004215m.g, Thhalv10018213m.g, Thhalv10017252m.g, Thhalv10020596m.g, Thhalv10019807m.g, Thhalv10005982m.g, Thhalv10020163m.g, Thhalv10022688m.g, Thhalv10003540m.g, Thhalv10010440m.g, Thhalv10013054m.g, Thhalv10028610m.g, Thhalv10011311m.g,
Thhalv10016847m.g, Thhalv10023761m.g, Thhalv10029163m.g, Thhalv10018558m.g, Thhalv10027479m.g, Thhalv10017597m.g, Thhalv10025730m.g, Thhalv10028149m.g, Thhalv10003218m.g, Thhalv10017318m.g, Thhalv10023264m.g, Thhalv10024602m.g, Thhalv10011653m.g, Thhalv10013550m.g, Thhalv10015212m.g, Thhalv10018747m.g, Thhalv10008211m.g, Thhalv10020281m.g, Thhalv10029052m.g, Thhalv10009691m.g, Thhalv10003611m.g, Thhalv10026185m.g, Thhalv10012327m.g, Thhalv10014247m.g, Thhalv10013033m.g,
Thhalv10009215m.g, Thhalv10002186m.g, Thhalv10001249m.g, Thhalv10023276m.g, Thhalv10015548m.g, Thhalv10025255m.g, Thhalv10000790m.g, Thhalv10016192m.g, Thhalv10005566m.g, Thhalv10012342m.g, Thhalv10017334m.g, Thhalv10023326m.g, Thhalv10025998m.g, Thhalv10001042m.g, Thhalv10000320m.g, Thhalv10027480m.g, Thhalv10023613m.g, Thhalv10024119m.g, Thhalv10025441m.g, Thhalv10019628m.g, Thhalv10026209m.g, Thhalv10003009m.g, Thhalv10008910m.g, Thhalv10001523m.g, Thhalv10014447m.g,
Thhalv10000522m.g, Thhalv10027814m.g, Thhalv10014802m.g, Thhalv10018759m.g, Thhalv10003996m.g, Thhalv10013810m.g, Thhalv10016668m.g, Thhalv10008406m.g, Thhalv10024519m.g, Thhalv10007038m.g, Thhalv10010742m.g, Thhalv10017761m.g, Thhalv10017089m.g, Thhalv10004315m.g, Thhalv10007369m.g, Thhalv10013002m.g, Thhalv10004607m.g, Thhalv10005255m.g, Thhalv10022857m.g, Thhalv10003177m.g, Thhalv10020156m.g, Thhalv10018079m.g, Thhalv10007211m.g, Thhalv10023296m.g, Thhalv10004166m.g,
Thhalv10007652m.g, Thhalv10016353m.g, Thhalv10003968m.g, Thhalv10012491m.g, Thhalv10019091m.g, Thhalv10007332m.g, Thhalv10012184m.g, Thhalv10027270m.g, Thhalv10000275m.g, Thhalv10026010m.g, Thhalv10006649m.g, Thhalv10006894m.g, Thhalv10006075m.g, Thhalv10002520m.g, Thhalv10027279m.g, Thhalv10012302m.g, Thhalv10005795m.g, Thhalv10005476m.g, Thhalv10000186m.g, Thhalv10015582m.g, Thhalv10028129m.g, Thhalv10006191m.g, Thhalv10015726m.g, Thhalv10011406m.g, Thhalv10029078m.g,
Thhalv10019239m.g, Thhalv10020814m.g, Thhalv10021054m.g, Thhalv10011700m.g, Thhalv10006072m.g, Thhalv10020390m.g, Thhalv10020241m.g, Thhalv10003347m.g, Thhalv10015461m.g, Thhalv10020107m.g, Thhalv10015555m.g, Thhalv10013946m.g, Thhalv10002921m.g, Thhalv10014213m.g, Thhalv10007485m.g, Thhalv10007468m.g, Thhalv10026412m.g, Thhalv10019197m.g, Thhalv10022563m.g, Thhalv10002646m.g, Thhalv10009217m.g, Thhalv10011760m.g, Thhalv10021149m.g, Thhalv10027740m.g, Thhalv10014642m.g,
Thhalv10005457m.g, Thhalv10018499m.g, Thhalv10028190m.g, Thhalv10019846m.g, Thhalv10028855m.g, Thhalv10001074m.g, Thhalv10026844m.g, Thhalv10010889m.g, Thhalv10006302m.g, Thhalv10014101m.g, Thhalv10001587m.g, Thhalv10009426m.g, Thhalv10013755m.g, Thhalv10028532m.g, Thhalv10022364m.g, Thhalv10003831m.g, Thhalv10000167m.g, Thhalv10002894m.g, Thhalv10018045m.g, Thhalv10001664m.g, Thhalv10024598m.g, Thhalv10018723m.g, Thhalv10015708m.g, Thhalv10015064m.g, Thhalv10013798m.g,
Thhalv10019983m.g, Thhalv10026108m.g, Thhalv10002144m.g, Thhalv10023500m.g, Thhalv10019900m.g, Thhalv10017241m.g, Thhalv10024564m.g, Thhalv10010162m.g, Thhalv10009398m.g, Thhalv10016716m.g, Thhalv10006143m.g, Thhalv10015018m.g, Thhalv10005960m.g, Thhalv10002977m.g, Thhalv10007590m.g, Thhalv10001939m.g, Thhalv10025513m.g, Thhalv10003634m.g, Thhalv10009048m.g, Thhalv10003653m.g, Thhalv10008972m.g, Thhalv10025773m.g, Thhalv10018457m.g, Thhalv10006101m.g, Thhalv10009231m.g,
Thhalv10017423m.g, Thhalv10018047m.g, Thhalv10010172m.g, Thhalv10007536m.g, Thhalv10028637m.g, Thhalv10010503m.g, Thhalv10006188m.g, Thhalv10003378m.g, Thhalv10024141m.g, Thhalv10019805m.g, Thhalv10005355m.g, Thhalv10019945m.g, Thhalv10001281m.g, Thhalv10017138m.g, Thhalv10008629m.g, Thhalv10028120m.g, Thhalv10007061m.g, Thhalv10020845m.g, Thhalv10005213m.g, Thhalv10019159m.g, Thhalv10000582m.g, Thhalv10023220m.g, Thhalv10010383m.g, Thhalv10021658m.g, Thhalv10026671m.g,
Thhalv10012161m.g, Thhalv10021633m.g, Thhalv10029356m.g, Thhalv10017838m.g, Thhalv10002126m.g, Thhalv10011169m.g, Thhalv10026512m.g, Thhalv10017474m.g, Thhalv10006635m.g, Thhalv10010561m.g, Thhalv10018884m.g, Thhalv10000775m.g, Thhalv10002826m.g, Thhalv10004803m.g, Thhalv10029442m.g, Thhalv10002841m.g, Thhalv10024711m.g, Thhalv10023330m.g, Thhalv10008354m.g, Thhalv10007196m.g, Thhalv10024511m.g, Thhalv10028581m.g, Thhalv10008168m.g, Thhalv10012694m.g, Thhalv10006587m.g,
Thhalv10023405m.g, Thhalv10022341m.g, Thhalv10027578m.g, Thhalv10000408m.g, Thhalv10002731m.g, Thhalv10026359m.g, Thhalv10000214m.g, Thhalv10007919m.g, Thhalv10027966m.g, Thhalv10014238m.g, Thhalv10009136m.g, Thhalv10007764m.g, Thhalv10003614m.g, Thhalv10018161m.g, Thhalv10019838m.g, Thhalv10022087m.g, Thhalv10027557m.g, Thhalv10013947m.g, Thhalv10023731m.g, Thhalv10023658m.g, Thhalv10001438m.g, Thhalv10011685m.g, Thhalv10001585m.g, Thhalv10026322m.g, Thhalv10016608m.g,
Thhalv10003521m.g, Thhalv10017194m.g, Thhalv10027747m.g, Thhalv10022138m.g, Thhalv10012497m.g, Thhalv10016126m.g, Thhalv10027234m.g, Thhalv10026234m.g, Thhalv10005481m.g, Thhalv10026752m.g, Thhalv10013699m.g, Thhalv10020238m.g, Thhalv10023241m.g, Thhalv10023885m.g, Thhalv10005098m.g, Thhalv10026553m.g, Thhalv10015107m.g, Thhalv10013218m.g, Thhalv10006329m.g, Thhalv10027369m.g, Thhalv10007519m.g, Thhalv10024316m.g, Thhalv10021355m.g, Thhalv10005689m.g, Thhalv10000192m.g,
Thhalv10020902m.g, Thhalv10023251m.g, Thhalv10021527m.g, Thhalv10020224m.g, Thhalv10020723m.g, Thhalv10003529m.g, Thhalv10004623m.g, Thhalv10019757m.g, Thhalv10000853m.g, Thhalv10004912m.g, Thhalv10005934m.g, Thhalv10024045m.g, Thhalv10003600m.g, Thhalv10025880m.g, Thhalv10009288m.g, Thhalv10020714m.g, Thhalv10001621m.g, Thhalv10007015m.g, Thhalv10010586m.g, Thhalv10017857m.g, Thhalv10021794m.g, Thhalv10005930m.g, Thhalv10017684m.g, Thhalv10003943m.g, Thhalv10025641m.g,
Thhalv10017391m.g, Thhalv10025716m.g, Thhalv10017167m.g, Thhalv10005677m.g, Thhalv10024546m.g, Thhalv10017820m.g, Thhalv10006648m.g, Thhalv10011300m.g, Thhalv10010969m.g, Thhalv10020978m.g, Thhalv10002677m.g, Thhalv10026601m.g, Thhalv10029424m.g, Thhalv10025914m.g, Thhalv10003786m.g, Thhalv10017917m.g, Thhalv10006027m.g, Thhalv10026775m.g, Thhalv10010830m.g, Thhalv10023238m.g, Thhalv10013986m.g, Thhalv10013682m.g, Thhalv10002854m.g, Thhalv10010177m.g, Thhalv10003018m.g,
Thhalv10004168m.g, Thhalv10024761m.g, Thhalv10000041m.g, Thhalv10026762m.g, Thhalv10000081m.g, Thhalv10012176m.g, Thhalv10024524m.g, Thhalv10026401m.g, Thhalv10026250m.g, Thhalv10020024m.g, Thhalv10002190m.g, Thhalv10011768m.g, Thhalv10009082m.g, Thhalv10015066m.g, Thhalv10006088m.g, Thhalv10011437m.g, Thhalv10008193m.g, Thhalv10007464m.g, Thhalv10017084m.g, Thhalv10013471m.g, Thhalv10016904m.g, Thhalv10013991m.g, Thhalv10023104m.g, Thhalv10018195m.g, Thhalv10023084m.g,
Thhalv10019182m.g, Thhalv10004374m.g, Thhalv10020643m.g, Thhalv10023922m.g, Thhalv10027866m.g, Thhalv10026594m.g, Thhalv10016215m.g, Thhalv10022255m.g, Thhalv10006597m.g, Thhalv10020849m.g, Thhalv10006304m.g, Thhalv10011054m.g, Thhalv10028309m.g, Thhalv10016853m.g, Thhalv10022039m.g, Thhalv10023600m.g, Thhalv10001299m.g, Thhalv10029267m.g, Thhalv10008017m.g, Thhalv10018797m.g, Thhalv10018350m.g, Thhalv10027325m.g, Thhalv10007393m.g, Thhalv10022150m.g, Thhalv10007516m.g,
Thhalv10010250m.g, Thhalv10011819m.g, Thhalv10023979m.g, Thhalv10020775m.g, Thhalv10017624m.g, Thhalv10029420m.g, Thhalv10017403m.g, Thhalv10003719m.g, Thhalv10005529m.g, Thhalv10007570m.g, Thhalv10015090m.g, Thhalv10004855m.g, Thhalv10006970m.g, Thhalv10016526m.g, Thhalv10016387m.g, Thhalv10011716m.g, Thhalv10021443m.g, Thhalv10017153m.g, Thhalv10005913m.g, Thhalv10022442m.g, Thhalv10016113m.g, Thhalv10025107m.g, Thhalv10016515m.g, Thhalv10014892m.g, Thhalv10015571m.g,
Thhalv10018915m.g, Thhalv10008955m.g, Thhalv10005694m.g, Thhalv10022071m.g, Thhalv10029273m.g, Thhalv10020600m.g, Thhalv10023924m.g, Thhalv10000124m.g, Thhalv10012595m.g, Thhalv10004518m.g, Thhalv10013640m.g, Thhalv10013956m.g, Thhalv10017955m.g, Thhalv10026459m.g, Thhalv10005518m.g, Thhalv10008120m.g, Thhalv10028062m.g, Thhalv10005318m.g, Thhalv10014228m.g, Thhalv10024013m.g, Thhalv10002870m.g, Thhalv10013165m.g, Thhalv10028885m.g, Thhalv10028887m.g, Thhalv10011534m.g,
Thhalv10021974m.g, Thhalv10024586m.g, Thhalv10017189m.g, Thhalv10013444m.g, Thhalv10004706m.g, Thhalv10004804m.g, Thhalv10013921m.g, Thhalv10008419m.g, Thhalv10025233m.g, Thhalv10010418m.g, Thhalv10003727m.g, Thhalv10001588m.g, Thhalv10020447m.g, Thhalv10026779m.g, Thhalv10026570m.g, Thhalv10010068m.g, Thhalv10015359m.g, Thhalv10004453m.g, Thhalv10027303m.g, Thhalv10014452m.g, Thhalv10029089m.g, Thhalv10024321m.g, Thhalv10012453m.g, Thhalv10010348m.g, Thhalv10003238m.g,
Thhalv10020727m.g, Thhalv10009377m.g, Thhalv10024077m.g, Thhalv10005006m.g, Thhalv10001946m.g, Thhalv10019119m.g, Thhalv10029375m.g, Thhalv10012720m.g, Thhalv10025690m.g, Thhalv10003812m.g, Thhalv10006499m.g, Thhalv10016354m.g, Thhalv10012828m.g, Thhalv10020432m.g, Thhalv10020537m.g, Thhalv10008995m.g, Thhalv10011193m.g, Thhalv10005690m.g, Thhalv10016264m.g, Thhalv10013912m.g, Thhalv10022296m.g, Thhalv10005749m.g, Thhalv10008091m.g, Thhalv10025120m.g, Thhalv10014790m.g,
Thhalv10013095m.g, Thhalv10027713m.g, Thhalv10003090m.g, Thhalv10015463m.g, Thhalv10001494m.g, Thhalv10005695m.g, Thhalv10019604m.g, Thhalv10009744m.g, Thhalv10010823m.g, Thhalv10004409m.g, Thhalv10000511m.g, Thhalv10011165m.g, Thhalv10010777m.g, Thhalv10027898m.g, Thhalv10002103m.g, Thhalv10013741m.g, Thhalv10018679m.g, Thhalv10019128m.g, Thhalv10028473m.g, Thhalv10018398m.g, Thhalv10007755m.g, Thhalv10001290m.g, Thhalv10005190m.g, Thhalv10012958m.g, Thhalv10003268m.g,
Thhalv10012676m.g, Thhalv10016840m.g, Thhalv10019463m.g, Thhalv10007911m.g, Thhalv10027151m.g, Thhalv10000279m.g, Thhalv10002573m.g, Thhalv10011166m.g, Thhalv10023904m.g, Thhalv10008481m.g, Thhalv10027253m.g, Thhalv10016733m.g, Thhalv10023066m.g, Thhalv10027465m.g, Thhalv10000965m.g, Thhalv10006167m.g, Thhalv10026301m.g, Thhalv10018025m.g, Thhalv10002968m.g, Thhalv10006161m.g, Thhalv10014453m.g, Thhalv10022861m.g, Thhalv10023989m.g, Thhalv10007804m.g, Thhalv10003293m.g,
Thhalv10010630m.g, Thhalv10022298m.g, Thhalv10011022m.g, Thhalv10024726m.g, Thhalv10011233m.g, Thhalv10019314m.g, Thhalv10013618m.g, Thhalv10012405m.g, Thhalv10003825m.g, Thhalv10005734m.g, Thhalv10001797m.g, Thhalv10024664m.g, Thhalv10005222m.g, Thhalv10024570m.g, Thhalv10020962m.g, Thhalv10016616m.g, Thhalv10020740m.g, Thhalv10021582m.g, Thhalv10023459m.g, Thhalv10007011m.g, Thhalv10022523m.g, Thhalv10013829m.g, Thhalv10028825m.g, Thhalv10006710m.g, Thhalv10001501m.g,
Thhalv10013161m.g, Thhalv10024358m.g, Thhalv10012543m.g, Thhalv10000455m.g, Thhalv10021525m.g, Thhalv10012156m.g, Thhalv10006555m.g, Thhalv10007954m.g, Thhalv10009025m.g, Thhalv10021075m.g, Thhalv10018263m.g, Thhalv10003102m.g, Thhalv10027643m.g, Thhalv10028389m.g, Thhalv10001436m.g, Thhalv10022430m.g, Thhalv10020195m.g, Thhalv10003263m.g, Thhalv10011669m.g, Thhalv10021531m.g, Thhalv10003534m.g, Thhalv10026248m.g, Thhalv10023321m.g, Thhalv10013215m.g, Thhalv10021759m.g,
Thhalv10027190m.g, Thhalv10003295m.g, Thhalv10017870m.g, Thhalv10023548m.g, Thhalv10015612m.g, Thhalv10026083m.g, Thhalv10009104m.g, Thhalv10013816m.g, Thhalv10001268m.g, Thhalv10023630m.g, Thhalv10019174m.g, Thhalv10002704m.g, Thhalv10008305m.g, Thhalv10018698m.g, Thhalv10024531m.g, Thhalv10022167m.g, Thhalv10006880m.g, Thhalv10006627m.g, Thhalv10011327m.g, Thhalv10007009m.g, Thhalv10026420m.g, Thhalv10004816m.g, Thhalv10007721m.g, Thhalv10001450m.g, Thhalv10009734m.g,
Thhalv10020273m.g, Thhalv10028476m.g, Thhalv10026665m.g, Thhalv10029006m.g, Thhalv10004382m.g, Thhalv10026089m.g, Thhalv10022356m.g, Thhalv10018069m.g, Thhalv10018870m.g, Thhalv10007139m.g, Thhalv10012565m.g, Thhalv10009443m.g, Thhalv10027725m.g, Thhalv10021686m.g, Thhalv10019763m.g, Thhalv10001212m.g, Thhalv10018577m.g, Thhalv10005132m.g, Thhalv10007083m.g, Thhalv10015905m.g, Thhalv10011249m.g, Thhalv10007386m.g, Thhalv10024693m.g, Thhalv10008015m.g, Thhalv10027471m.g,
Thhalv10013941m.g, Thhalv10001245m.g, Thhalv10006861m.g, Thhalv10011438m.g, Thhalv10013665m.g, Thhalv10025973m.g, Thhalv10007179m.g, Thhalv10023668m.g, Thhalv10023839m.g, Thhalv10003623m.g, Thhalv10003670m.g, Thhalv10014033m.g, Thhalv10003870m.g, Thhalv10024718m.g, Thhalv10002800m.g, Thhalv10025393m.g, Thhalv10012726m.g, Thhalv10016127m.g, Thhalv10005276m.g, Thhalv10027784m.g, Thhalv10020986m.g, Thhalv10007119m.g, Thhalv10005854m.g, Thhalv10025391m.g, Thhalv10003904m.g,
Thhalv10011119m.g, Thhalv10018720m.g, Thhalv10004251m.g, Thhalv10022783m.g, Thhalv10024219m.g, Thhalv10018415m.g, Thhalv10005714m.g, Thhalv10011983m.g, Thhalv10013486m.g, Thhalv10004996m.g, Thhalv10017443m.g, Thhalv10005549m.g, Thhalv10028719m.g, Thhalv10028217m.g, Thhalv10015196m.g, Thhalv10021781m.g, Thhalv10009774m.g, Thhalv10017287m.g, Thhalv10005447m.g, Thhalv10014706m.g, Thhalv10008939m.g, Thhalv10027087m.g, Thhalv10010501m.g, Thhalv10009614m.g, Thhalv10001709m.g,
Thhalv10001914m.g, Thhalv10010789m.g, Thhalv10004715m.g, Thhalv10023730m.g, Thhalv10012136m.g, Thhalv10014288m.g, Thhalv10001327m.g, Thhalv10024567m.g, Thhalv10003284m.g, Thhalv10009222m.g, Thhalv10001180m.g, Thhalv10021776m.g, Thhalv10003112m.g, Thhalv10019196m.g, Thhalv10029174m.g, Thhalv10010215m.g, Thhalv10003798m.g, Thhalv10026269m.g, Thhalv10003868m.g, Thhalv10022986m.g, Thhalv10013634m.g, Thhalv10011847m.g, Thhalv10001695m.g, Thhalv10017765m.g, Thhalv10017785m.g,
Thhalv10000994m.g, Thhalv10001839m.g, Thhalv10009257m.g, Thhalv10021679m.g, Thhalv10006550m.g, Thhalv10007853m.g, Thhalv10029452m.g, Thhalv10013307m.g, Thhalv10010865m.g, Thhalv10026716m.g, Thhalv10018316m.g, Thhalv10002359m.g, Thhalv10013098m.g, Thhalv10018327m.g, Thhalv10007597m.g, Thhalv10027489m.g, Thhalv10004392m.g, Thhalv10018319m.g, Thhalv10020696m.g, Thhalv10017328m.g, Thhalv10022996m.g, Thhalv10024774m.g, Thhalv10018029m.g, Thhalv10008762m.g, Thhalv10026998m.g,
Thhalv10029474m.g, Thhalv10009014m.g, Thhalv10000129m.g, Thhalv10003420m.g, Thhalv10027405m.g, Thhalv10000341m.g, Thhalv10022194m.g, Thhalv10018633m.g, Thhalv10027257m.g, Thhalv10020538m.g, Thhalv10014869m.g, Thhalv10006300m.g, Thhalv10000930m.g, Thhalv10011721m.g, Thhalv10016638m.g, Thhalv10027683m.g, Thhalv10027965m.g, Thhalv10003257m.g, Thhalv10016413m.g, Thhalv10018249m.g, Thhalv10019286m.g, Thhalv10018554m.g, Thhalv10005389m.g, Thhalv10015477m.g, Thhalv10010150m.g,
Thhalv10022774m.g, Thhalv10019057m.g, Thhalv10008887m.g, Thhalv10027983m.g, Thhalv10023346m.g, Thhalv10027526m.g, Thhalv10009342m.g, Thhalv10018666m.g, Thhalv10023472m.g, Thhalv10013681m.g, Thhalv10029173m.g, Thhalv10019189m.g, Thhalv10011172m.g, Thhalv10025379m.g, Thhalv10005530m.g, Thhalv10007371m.g, Thhalv10018523m.g, Thhalv10023355m.g, Thhalv10013631m.g, Thhalv10019518m.g, Thhalv10023773m.g, Thhalv10023198m.g, Thhalv10018730m.g, Thhalv10009563m.g, Thhalv10014433m.g,
Thhalv10007451m.g, Thhalv10017097m.g, Thhalv10022283m.g, Thhalv10018233m.g, Thhalv10006063m.g, Thhalv10025287m.g, Thhalv10008961m.g, Thhalv10012604m.g, Thhalv10025981m.g, Thhalv10022614m.g, Thhalv10018705m.g, Thhalv10003178m.g, Thhalv10011950m.g, Thhalv10020106m.g, Thhalv10018204m.g, Thhalv10009241m.g, Thhalv10020242m.g, Thhalv10028647m.g, Thhalv10010652m.g, Thhalv10009197m.g, Thhalv10015370m.g, Thhalv10022828m.g, Thhalv10020319m.g, Thhalv10009355m.g, Thhalv10022211m.g,
Thhalv10016432m.g, Thhalv10024894m.g, Thhalv10028137m.g, Thhalv10014839m.g, Thhalv10000890m.g, Thhalv10028779m.g, Thhalv10006175m.g, Thhalv10027845m.g, Thhalv10000300m.g, Thhalv10028914m.g, Thhalv10029535m.g, Thhalv10017573m.g, Thhalv10021053m.g, Thhalv10023892m.g, Thhalv10013325m.g, Thhalv10027249m.g, Thhalv10005755m.g, Thhalv10015437m.g, Thhalv10000173m.g, Thhalv10009013m.g, Thhalv10013633m.g, Thhalv10001903m.g, Thhalv10012770m.g, Thhalv10017887m.g, Thhalv10009826m.g,
Thhalv10000537m.g, Thhalv10014643m.g, Thhalv10004984m.g, Thhalv10011830m.g, Thhalv10003963m.g, Thhalv10002445m.g, Thhalv10025038m.g, Thhalv10005394m.g, Thhalv10026862m.g, Thhalv10001916m.g, Thhalv10019736m.g, Thhalv10025383m.g, Thhalv10027660m.g, Thhalv10018625m.g, Thhalv10021004m.g, Thhalv10016548m.g, Thhalv10018111m.g, Thhalv10006142m.g, Thhalv10021393m.g, Thhalv10023790m.g, Thhalv10024927m.g, Thhalv10023782m.g, Thhalv10015755m.g, Thhalv10021144m.g, Thhalv10005813m.g,
Thhalv10009435m.g, Thhalv10012570m.g, Thhalv10004971m.g, Thhalv10006946m.g, Thhalv10011859m.g, Thhalv10028267m.g, Thhalv10009372m.g, Thhalv10014719m.g, Thhalv10022414m.g, Thhalv10021424m.g, Thhalv10025198m.g, Thhalv10005999m.g, Thhalv10005171m.g, Thhalv10015217m.g, Thhalv10017965m.g, Thhalv10026080m.g, Thhalv10018502m.g, Thhalv10023786m.g, Thhalv10020999m.g, Thhalv10006639m.g, Thhalv10001860m.g, Thhalv10016838m.g, Thhalv10004558m.g, Thhalv10015772m.g, Thhalv10018489m.g,
Thhalv10010711m.g, Thhalv10015838m.g, Thhalv10004881m.g, Thhalv10000577m.g, Thhalv10006334m.g, Thhalv10025398m.g, Thhalv10006674m.g, Thhalv10025848m.g, Thhalv10003934m.g, Thhalv10023909m.g, Thhalv10012000m.g, Thhalv10014463m.g, Thhalv10016272m.g, Thhalv10015070m.g, Thhalv10019899m.g, Thhalv10003231m.g, Thhalv10001387m.g, Thhalv10000629m.g, Thhalv10007936m.g, Thhalv10005881m.g, Thhalv10021398m.g, Thhalv10015815m.g, Thhalv10004647m.g, Thhalv10008044m.g, Thhalv10021813m.g,
Thhalv10026267m.g, Thhalv10013601m.g, Thhalv10012744m.g, Thhalv10009953m.g, Thhalv10016308m.g, Thhalv10000166m.g, Thhalv10001657m.g, Thhalv10021176m.g, Thhalv10005756m.g, Thhalv10026911m.g, Thhalv10023448m.g, Thhalv10014633m.g, Thhalv10013608m.g, Thhalv10013347m.g, Thhalv10012929m.g, Thhalv10013527m.g, Thhalv10000172m.g, Thhalv10018275m.g, Thhalv10019213m.g, Thhalv10021450m.g, Thhalv10022504m.g, Thhalv10023273m.g, Thhalv10029017m.g, Thhalv10012771m.g, Thhalv10013368m.g,
Thhalv10004026m.g, Thhalv10005387m.g, Thhalv10007296m.g, Thhalv10011642m.g, Thhalv10007648m.g, Thhalv10025598m.g, Thhalv10021447m.g, Thhalv10022179m.g, Thhalv10025976m.g, Thhalv10016336m.g, Thhalv10009894m.g, Thhalv10028565m.g, Thhalv10000562m.g, Thhalv10003436m.g, Thhalv10018418m.g, Thhalv10023489m.g, Thhalv10006258m.g, Thhalv10008066m.g, Thhalv10029077m.g, Thhalv10015563m.g, Thhalv10003859m.g, Thhalv10017062m.g, Thhalv10017345m.g, Thhalv10014918m.g, Thhalv10012297m.g,
Thhalv10005509m.g, Thhalv10001167m.g, Thhalv10008277m.g, Thhalv10003733m.g, Thhalv10027679m.g, Thhalv10026937m.g, Thhalv10009993m.g, Thhalv10004892m.g, Thhalv10022497m.g, Thhalv10001278m.g, Thhalv10009226m.g, Thhalv10013902m.g, Thhalv10026155m.g, Thhalv10011850m.g, Thhalv10002272m.g, Thhalv10022577m.g, Thhalv10026704m.g, Thhalv10006564m.g, Thhalv10020227m.g, Thhalv10016388m.g, Thhalv10028417m.g, Thhalv10013198m.g, Thhalv10001539m.g, Thhalv10028662m.g, Thhalv10019187m.g,
Thhalv10007168m.g, Thhalv10023475m.g, Thhalv10009455m.g, Thhalv10005383m.g, Thhalv10003015m.g, Thhalv10000809m.g, Thhalv10002180m.g, Thhalv10013345m.g, Thhalv10025674m.g, Thhalv10001133m.g, Thhalv10015675m.g, Thhalv10003947m.g, Thhalv10009023m.g, Thhalv10026502m.g, Thhalv10007265m.g, Thhalv10008913m.g, Thhalv10004397m.g, Thhalv10024949m.g, Thhalv10026381m.g, Thhalv10005992m.g, Thhalv10013029m.g, Thhalv10000981m.g, Thhalv10004972m.g, Thhalv10007424m.g, Thhalv10004073m.g,
Thhalv10011062m.g, Thhalv10023875m.g, Thhalv10027776m.g, Thhalv10021692m.g, Thhalv10017498m.g, Thhalv10006004m.g, Thhalv10019620m.g, Thhalv10026984m.g, Thhalv10029469m.g, Thhalv10019487m.g, Thhalv10009280m.g, Thhalv10018432m.g, Thhalv10010764m.g, Thhalv10004817m.g, Thhalv10015893m.g, Thhalv10007259m.g, Thhalv10020980m.g, Thhalv10012661m.g, Thhalv10000419m.g, Thhalv10002583m.g, Thhalv10027437m.g, Thhalv10020180m.g, Thhalv10016260m.g, Thhalv10016809m.g, Thhalv10018537m.g,
Thhalv10001929m.g, Thhalv10023590m.g, Thhalv10007958m.g, Thhalv10010471m.g, Thhalv10016095m.g, Thhalv10023669m.g, Thhalv10010935m.g, Thhalv10029326m.g, Thhalv10018716m.g, Thhalv10005627m.g, Thhalv10001727m.g, Thhalv10010892m.g, Thhalv10013654m.g, Thhalv10021660m.g, Thhalv10009321m.g, Thhalv10004543m.g, Thhalv10028916m.g, Thhalv10017505m.g, Thhalv10013328m.g, Thhalv10012218m.g, Thhalv10000976m.g, Thhalv10024084m.g, Thhalv10016324m.g, Thhalv10005693m.g, Thhalv10015973m.g,
Thhalv10017789m.g, Thhalv10026122m.g, Thhalv10017276m.g, Thhalv10005164m.g, Thhalv10008784m.g, Thhalv10023707m.g, Thhalv10012602m.g, Thhalv10027305m.g, Thhalv10014905m.g, Thhalv10023864m.g, Thhalv10028037m.g, Thhalv10016478m.g, Thhalv10002667m.g, Thhalv10016278m.g, Thhalv10024836m.g, Thhalv10021550m.g, Thhalv10020873m.g, Thhalv10022697m.g, Thhalv10000543m.g, Thhalv10008285m.g, Thhalv10027443m.g, Thhalv10023910m.g, Thhalv10003793m.g, Thhalv10000887m.g, Thhalv10008916m.g,
Thhalv10022832m.g, Thhalv10019949m.g, Thhalv10006138m.g, Thhalv10012867m.g, Thhalv10005977m.g, Thhalv10027645m.g, Thhalv10013773m.g, Thhalv10017830m.g, Thhalv10020055m.g, Thhalv10029402m.g, Thhalv10026048m.g, Thhalv10006925m.g, Thhalv10004469m.g, Thhalv10025180m.g, Thhalv10000294m.g, Thhalv10002533m.g, Thhalv10013980m.g, Thhalv10007429m.g, Thhalv10021957m.g, Thhalv10020362m.g, Thhalv10021775m.g, Thhalv10025910m.g, Thhalv10026653m.g, Thhalv10006333m.g, Thhalv10025130m.g,
Thhalv10005606m.g, Thhalv10025106m.g, Thhalv10000113m.g, Thhalv10020304m.g, Thhalv10006197m.g, Thhalv10006895m.g, Thhalv10008575m.g, Thhalv10021335m.g, Thhalv10000568m.g, Thhalv10028860m.g, Thhalv10028049m.g, Thhalv10002052m.g, Thhalv10018065m.g, Thhalv10011732m.g, Thhalv10008062m.g, Thhalv10012774m.g, Thhalv10001432m.g, Thhalv10011250m.g, Thhalv10018181m.g, Thhalv10027999m.g, Thhalv10013214m.g, Thhalv10015039m.g, Thhalv10018358m.g, Thhalv10020487m.g, Thhalv10018311m.g,
Thhalv10019632m.g, Thhalv10008772m.g, Thhalv10005289m.g, Thhalv10005951m.g, Thhalv10022848m.g, Thhalv10006697m.g, Thhalv10019559m.g, Thhalv10001561m.g, Thhalv10014744m.g, Thhalv10019985m.g, Thhalv10001115m.g, Thhalv10009277m.g, Thhalv10011231m.g, Thhalv10027655m.g, Thhalv10023898m.g, Thhalv10016910m.g, Thhalv10015830m.g, Thhalv10014554m.g, Thhalv10014464m.g, Thhalv10015113m.g, Thhalv10008706m.g, Thhalv10008673m.g, Thhalv10014908m.g, Thhalv10025222m.g, Thhalv10020155m.g
